Pectin degradation in Vibrio superstes NBRC 103154

Class: Glycan metabolism. Proteins placed by automatic annotation (unreviewed entries).

Sub-pathway: 2-dehydro-3-deoxy-D-gluconate from pectin
Step 4 of 5: 5-dehydro-4-deoxy-D-glucuronate isomerase (EC 5.3.1.17). Genes: kduI (VSU01S_20690, A0A511QR46)
  5-dehydro-4-deoxy-D-glucuronate = 3-deoxy-D-glycero-2,5-hexodiulosonate [RHEA:23896]
